One CAZy family.
Mechanism: Retaining e
Clan: GH-A
3D Structure Status: ( β / α ) 8 barrel
Catalytic Nucleophile/Base: Glu (experimental)
Catalytic Proton Donor: Glu (experimental)

Activities (name, then the residues and bonds around the reacting bond, then the reactant):
EC 3.2.1.4: cellulose endo-b-1,4-glucosidase bDGlcp 1,4 bDGlcp 1,4 bDGlcp 1,4 bDGlcp H2O
EC 3.2.1.75: pustulan endo-b-1,6-glucosidase bDGlcp 1,6 bDGlcp 1,6 bDGlcp 1,6 bDGlcp H2O
Characterized enzymes:
bimodular endo-β-1,6-glucanase / chitinase (Cpin_2580; CpGlu5N; CpChi18; CpCBM92A; CpCBM92B), EC 3.2.1.75 - Chitinophaga pinensis DSM 2588; GenBank ACU60063.1; UniProt A0A979GQH9
endo-β-1,4-glucanase (SARM_0025;421339_68070;TW-2), EC 3.2.1.4 - uncultured organism; GenBank ADX05696.1; UniProt E9NSK1

Together, these records describe Glycoside Hydrolase family GH5_46.